Organism: Advenella mimigardefordensis DPN7. Proteins placed by automatic annotation (unreviewed entries).

Member: apolipoprotein N-acyltransferase (EC 2.3.1.269). Genes: lnt (MIM_c28020, W0PDP3)
  N-terminal S-1,2-diacyl-sn-glyceryl-L-cysteinyl-[lipoprotein] + a glycerophospholipid = N-acyl-S-1,2-diacyl-sn-glyceryl-L-cysteinyl-[lipoprotein] + a 2-acyl-sn-glycero-3-phospholipid + H(+) [RHEA:48228]

Pathway: lipoprotein biosynthesis (N-acyl transfer) (protein modification) in Advenella mimigardefordensis DPN7.
